RNA processing > RNA modification > tRNA methylation > TRM11-TRM112 tRNA guanosine-methyltransferase complex > component TRM112
Schrenkiella parvula, MapMan bin assignment (PLAZA 5.0)

Identifier: 16.5.7.5.2
Parent bin: RNA processing > RNA modification > tRNA methylation > TRM11-TRM112 tRNA guanosine-methyltransferase complex

Genes assigned to this bin (2):
- Sp1g19780
- Sp5g33330
